AMP biosynthesis via de novo pathway in Marinospirillum alkaliphilum DSM 21637

Class: Purine metabolism. Proteins placed by automatic annotation (unreviewed entries).

Sub-pathway: AMP from IMP
Step 1 of 2: adenylosuccinate synthase (EC 6.3.4.4). Genes: purA (SAMN02745752_01230, A0A1K1W375)
  IMP + L-aspartate + GTP = N(6)-(1,2-dicarboxyethyl)-AMP + GDP + phosphate + 2 H(+) [RHEA:15753]
Step 2 of 2: adenylosuccinate lyase (EC 4.3.2.2). Genes: SAMN02745752_00301 (A0A1K1TSH3)
  (2S)-2-[5-amino-1-(5-phospho-beta-D-ribosyl)imidazole-4-carboxamido]succinate = 5-amino-1-(5-phospho-beta-D-ribosyl)imidazole-4-carboxamide + fumarate [RHEA:23920]
  N(6)-(1,2-dicarboxyethyl)-AMP = fumarate + AMP [RHEA:16853]
